A KEGG organism pathway
Organism: Homalodisca vitripennis (glassy-winged sharpshooter) (Eukaryotes > Animals > Insects > other Insecta)
Derived from the reference map by orthology, which does not show that the pathway is active here.

## Reaction sequence 1
1) Tetrahydrofolate <=> 5,10-Methylenetetrahydrofolate. 5,10-Methylenetetrahydrofolate + Glycine + H2O <=> Tetrahydrofolate + L-Serine (R00945, EC 2.1.2.1). Catalysed by glycine hydroxymethyltransferase: 124354313, 124354314.
2) 5,10-Methylenetetrahydrofolate <=> 5,10-Methenyltetrahydrofolate. 5,10-Methylenetetrahydrofolate + NADP+ <=> 5,10-Methenyltetrahydrofolate + NADPH (R01220, EC 1.5.1.5). Catalysed by methylenetetrahydrofolate dehydrogenase (NADP+) / methenyltetrahydrofolate cyclohydrolase / formyltetrahydrofolate synthetase: pug (124370947). Alternatively: 5,10-Methylenetetrahydrofolate + NAD+ <=> 5,10-Methenyltetrahydrofolate + NADH (R01218, EC 1.5.1.15). Catalysed by methylenetetrahydrofolate dehydrogenase(NAD+) / 5,10-methenyltetrahydrofolate cyclohydrolase: Nmdmc (124361933).
3) 5,10-Methenyltetrahydrofolate <=> 10-Formyltetrahydrofolate. 5,10-Methenyltetrahydrofolate + H2O <=> 10-Formyltetrahydrofolate + H+ (R01655, EC 3.5.4.9). Catalysed by methylenetetrahydrofolate dehydrogenase (NADP+) / methenyltetrahydrofolate cyclohydrolase / formyltetrahydrofolate synthetase: pug; methylenetetrahydrofolate dehydrogenase(NAD+) / 5,10-methenyltetrahydrofolate cyclohydrolase: Nmdmc.
4) 10-Formyltetrahydrofolate <=> Tetrahydrofolate. Tetrahydrofolate + Formate + ATP <=> ADP + Orthophosphate + 10-Formyltetrahydrofolate (R00943, EC 6.3.4.3). Catalysed by methylenetetrahydrofolate dehydrogenase (NADP+) / methenyltetrahydrofolate cyclohydrolase / formyltetrahydrofolate synthetase: pug.

## Reaction sequence 2
1) L-Methionine => S-Adenosyl-L-methionine. Orthophosphate + Diphosphate + S-Adenosyl-L-methionine <=> ATP + L-Methionine + H2O (R00177, EC 2.5.1.6). Catalysed by S-adenosylmethionine synthetase: 124353136, 124355138.
2) S-Adenosyl-L-methionine => S-Adenosyl-L-homocysteine. S-Adenosyl-L-methionine + DNA cytosine <=> S-Adenosyl-L-homocysteine + 5-Methylcytosine in DNA (R04858, EC 2.1.1.37). Catalysed by DNA (cytosine-5)-methyltransferase 1: 124364908.
3) S-Adenosyl-L-homocysteine => L-Homocysteine. S-Adenosyl-L-homocysteine + H2O <=> Adenosine + L-Homocysteine (R00192, EC 3.13.2.1). Catalysed by adenosylhomocysteinase: 124370026.
4) L-Serine + L-Homocysteine => L-Cystathionine. L-Serine + L-Homocysteine <=> L-Cystathionine + H2O (R01290, EC 4.2.1.22). Catalysed by cystathionine beta-synthase: 124371914.

## Further reactions
  L-Cystathionine => L-Cysteine. L-Cystathionine + H2O <=> L-Cysteine + Ammonia + 2-Oxobutanoate (R01001, EC 4.4.1.1). Catalysed by cystathionine gamma-lyase: 124364181, 124364188.
  Betaine aldehyde => Betaine. Betaine aldehyde + NAD+ + H2O <=> Betaine + NADH + 2 H+ (R02565, EC 1.2.1.8). Catalysed by aldehyde dehydrogenase family 7 member A1: 124372167, 124374753.
  Betaine aldehyde => Betaine. Betaine aldehyde + NADP+ + H2O <=> Betaine + NADPH + 2 H+ (R02566, EC 1.2.1.8). Catalysed by aldehyde dehydrogenase family 7 member A1: 124372167, 124374753.
  Tetrahydrofolate <=> 5,10-Methylenetetrahydrofolate. [Protein]-S8-aminomethyldihydrolipoyllysine + Tetrahydrofolate <=> Dihydrolipoylprotein + 5,10-Methylenetetrahydrofolate + Ammonia (R04125, EC 2.1.2.10). Catalysed by glycine cleavage system T protein (aminomethyltransferase): 124362641.
  5,10-Methylenetetrahydrofolate <=> Dihydrofolate. dUMP + 5,10-Methylenetetrahydrofolate <=> Dihydrofolate + dTMP (R02101, EC 2.1.1.45). Catalysed by thymidylate synthase: 124358053.
  Dihydrofolate <=> Tetrahydrofolate. Tetrahydrofolate + NAD+ <=> Dihydrofolate + NADH + H+ (R00936, EC 1.5.1.3). Catalysed by dihydrofolate reductase: Dhfr (124362767).
  Dihydrofolate <=> Tetrahydrofolate. Tetrahydrofolate + NADP+ <=> Dihydrofolate + NADPH + H+ (R00939, EC 1.5.1.3). Catalysed by dihydrofolate reductase: Dhfr.
  5,10-Methenyltetrahydrofolate => Folinic acid. Folinic acid <=> 5,10-Methenyltetrahydrofolate + H2O (R02300, EC 2.1.2.10). Catalysed by glycine cleavage system T protein (aminomethyltransferase): 124362641.
  Folinic acid => 5,10-Methenyltetrahydrofolate. ATP + Folinic acid + H+ <=> ADP + Orthophosphate + 5,10-Methenyltetrahydrofolate (R02301, EC 6.3.3.2). Catalysed by 5-formyltetrahydrofolate cyclo-ligase: Mthfs (124354878).
  5,10-Methenyltetrahydrofolate => Tetrahydrofolate. 5'-Phosphoribosylglycinamide + 5,10-Methenyltetrahydrofolate + H2O <=> 5'-Phosphoribosyl-N-formylglycinamide + Tetrahydrofolate (R04326, EC 2.1.2.2). Catalysed by phosphoribosylamine--glycine ligase / phosphoribosylglycinamide formyltransferase / phosphoribosylformylglycinamidine cyclo-ligase: 124366829, 124374088.
  10-Formyltetrahydrofolate => Tetrahydrofolate. 10-Formyltetrahydrofolate + NADP+ + H2O <=> Tetrahydrofolate + CO2 + NADPH + H+ (R00941, EC 1.5.1.6). Catalysed by formyltetrahydrofolate dehydrogenase: 124369073.
  10-Formyltetrahydrofolate <=> Tetrahydrofolate. 10-Formyltetrahydrofolate + 5'-Phosphoribosylglycinamide <=> Tetrahydrofolate + 5'-Phosphoribosyl-N-formylglycinamide (R04325, EC 2.1.2.2). Catalysed by phosphoribosylamine--glycine ligase / phosphoribosylglycinamide formyltransferase / phosphoribosylformylglycinamidine cyclo-ligase: 124366829, 124374088.
  10-Formyltetrahydrofolate <=> Tetrahydrofolate. 10-Formyltetrahydrofolate + 1-(5'-Phosphoribosyl)-5-amino-4-imidazolecarboxamide <=> Tetrahydrofolate + 1-(5'-Phosphoribosyl)-5-formamido-4-imidazolecarboxamide (R04560, EC 2.1.2.3). Catalysed by phosphoribosylaminoimidazolecarboxamide formyltransferase / IMP cyclohydrolase: 124369838.
  L-Homocysteine => L-Methionine. S-Methyl-L-methionine + L-Homocysteine <=> 2 L-Methionine (R11063, EC 2.1.1.10). Catalysed by homocysteine S-methyltransferase: 124364353, 124364355, 124364356, 124364898, 124365007, 124370828, 124371833, 124372509.
  Folate => Tetrahydrofolate. Tetrahydrofolate + 2 NAD+ <=> Folate + 2 NADH + 2 H+ (R00937, EC 1.5.1.3). Catalysed by dihydrofolate reductase: Dhfr.
  Folate => Tetrahydrofolate. Tetrahydrofolate + 2 NADP+ <=> Folate + 2 NADPH + 2 H+ (R00940, EC 1.5.1.3). Catalysed by dihydrofolate reductase: Dhfr.
  Folate <=> Dihydrofolate. Dihydrofolate + NAD+ <=> Folate + NADH + H+ (R02235, EC 1.5.1.3). Catalysed by dihydrofolate reductase: Dhfr.
  Folate <=> Dihydrofolate. Dihydrofolate + NADP+ <=> Folate + NADPH + H+ (R02236, EC 1.5.1.3). Catalysed by dihydrofolate reductase: Dhfr.

## Other genes on the map
  124363900: glycine dehydrogenase (decarboxylating), mitochondrial [K00281; EC 1.4.4.2]
  124365994: dihydrolipoyl dehydrogenase, mitochondrial [K00382; EC 1.8.1.4]
  ppl (124362123): glycine cleavage system H protein [K02437]

The pathway described above: One carbon pool by folate - Homalodisca vitripennis (glassy-winged sharpshooter)
KEGG pathway hvi00670
Class: Metabolism > Metabolism of cofactors and vitamins

## Modules complete in this genome
  Methionine degradation (M00035)
  C1-unit interconversion, eukaryotes (M00141)
  Cysteine biosynthesis, homocysteine + serine => cysteine (M00338)
  Glycine cleavage system (M00621)
